Protein translocation > endoplasmic reticulum > co-translational insertion system > Sec61 subcomplex > subunit gamma
Schrenkiella parvula, MapMan bin assignment (PLAZA 5.0)

Identifier: 23.3.1.3.3
Parent bin: Protein translocation > endoplasmic reticulum > co-translational insertion system > Sec61 subcomplex

Genes assigned to this bin (3):
- Sp5g13410
- Sp6g12640
- Sp7g22900
